UGT1A4: predicted functional interactions
Reactome functional interaction network. Organism: Homo sapiens.

UGT1A4 has a predicted functional interaction (classifier score) with UGT1A1 (0.94), UGT1A10 (0.98), UGT1A3 (0.97), UGT1A6 (0.98), UGT1A7 (0.95), UGT1A8 (0.95), UGT1A9 (0.97).